LPS lipid A biosynthesis in Corynebacterium pseudopelargi

Class: Bacterial outer membrane biogenesis. Proteins placed by automatic annotation (unreviewed entries).

Member: glucosamine-1-phosphate N-acetyltransferase (EC 2.3.1.157); UDP-N-acetylglucosamine diphosphorylase (EC 2.7.7.23). Genes: glmU (CPPEL_07590, A0A3G6IVG4)
  alpha-D-glucosamine 1-phosphate + acetyl-CoA = N-acetyl-alpha-D-glucosamine 1-phosphate + CoA + H(+) [RHEA:13725]
  N-acetyl-alpha-D-glucosamine 1-phosphate + UTP + H(+) = UDP-N-acetyl-alpha-D-glucosamine + diphosphate [RHEA:13509]
